A KEGG organism pathway
Organism: Nocardia sputorum (Prokaryotes > Bacteria > Actinomycetota > Nocardia)
Projected from a reference pathway through KEGG orthologs, so not all of it need apply to this organism.

Reaction sequence 1
1) UDP => dUDP. dUDP + Thioredoxin disulfide + H2O <=> Thioredoxin + UDP (R02018, EC 1.17.4.1). Catalysed by ribonucleoside-diphosphate reductase alpha chain: nrdE2 (IFM12276_12870); ribonucleoside-diphosphate reductase beta chain: nrdF2 (IFM12276_13000).
2) dUDP <=> dUTP. ATP + dUDP <=> ADP + dUTP (R02331, EC 2.7.4.6). Catalysed by nucleoside-diphosphate kinase: ndk (IFM12276_48640).
3) dUTP => dUMP. dUTP + H2O <=> dUMP + Diphosphate (R02100, EC 3.6.1.23). Catalysed by dUTP diphosphatase: dut (IFM12276_18120).
4) dUMP => dTMP. dUMP + 5,10-Methylenetetrahydrofolate <=> Dihydrofolate + dTMP (R02101, EC 2.1.1.45). Catalysed by thymidylate synthase: thyA (IFM12276_05140).
5) dTMP => dTDP. ATP + dTMP <=> ADP + dTDP (R02094, EC 2.7.4.9). Catalysed by dTMP kinase: tmk (IFM12276_09440), IFM12276_47560.
6) dTDP <=> dTTP. ATP + dTDP <=> ADP + dTTP (R02093, EC 2.7.4.6). Catalysed by nucleoside-diphosphate kinase: ndk.

Reaction sequence 2
1) UMP <=> UDP. ATP + UMP <=> ADP + UDP (R00158, EC 2.7.4.22). Catalysed by uridylate kinase: pyrH (IFM12276_15370).
2) UDP <=> UTP. ATP + UDP <=> ADP + UTP (R00156, EC 2.7.4.6). Catalysed by nucleoside-diphosphate kinase: ndk.
3) UTP => CTP. ATP + UTP + Ammonia <=> ADP + Orthophosphate + CTP (R00571, EC 6.3.4.2). Catalysed by CTP synthase: pyrG (IFM12276_42040). Alternatively: ATP + UTP + L-Glutamine + H2O <=> ADP + Orthophosphate + CTP + L-Glutamate (R00573, EC 6.3.4.2). Catalysed by CTP synthase: pyrG.
4) CTP <=> CDP. ATP + CDP <=> ADP + CTP (R00570, EC 2.7.4.6). Catalysed by nucleoside-diphosphate kinase: ndk.

Reaction sequence 3
1) ADP => dADP. dADP + Thioredoxin disulfide + H2O <=> Thioredoxin + ADP (R02017, EC 1.17.4.1). Catalysed by ribonucleoside-diphosphate reductase alpha chain: nrdE2; ribonucleoside-diphosphate reductase beta chain: nrdF2.
2) dADP => dATP. ATP + dADP <=> ADP + dATP (R01137, EC 2.7.4.6). Catalysed by nucleoside-diphosphate kinase: ndk.
3) New starting compound: GDP => dGDP. dGDP + Thioredoxin disulfide + H2O <=> GDP + Thioredoxin (R02019, EC 1.17.4.1). Catalysed by ribonucleoside-diphosphate reductase alpha chain: nrdE2; ribonucleoside-diphosphate reductase beta chain: nrdF2.
4) dGDP => dGTP. ATP + dGDP <=> ADP + dGTP (R01857, EC 2.7.4.6). Catalysed by nucleoside-diphosphate kinase: ndk.
5) New starting compound: CDP => dCDP. dCDP + Thioredoxin disulfide + H2O <=> Thioredoxin + CDP (R02024, EC 1.17.4.1). Catalysed by ribonucleoside-diphosphate reductase alpha chain: nrdE2; ribonucleoside-diphosphate reductase beta chain: nrdF2.
6) dCDP <=> dCTP. ATP + dCDP <=> ADP + dCTP (R02326, EC 2.7.4.6). Catalysed by nucleoside-diphosphate kinase: ndk.
7) New starting compound: UDP => dUDP. Reaction R02018 (nrdE2, nrdF2), as in step 1 of reaction sequence 1.
8) dUDP <=> dUTP. Reaction R02331 (ndk), as in step 2 of reaction sequence 1.

Reaction sequence 4
1) L-Glutamine => Carbamoyl phosphate. 2 ATP + L-Glutamine + HCO3- + H2O <=> 2 ADP + Orthophosphate + L-Glutamate + Carbamoyl phosphate (R00575, EC 6.3.5.5). Catalysed by carbamoyl-phosphate synthase large subunit: carB (IFM12276_19720); carbamoyl-phosphate synthase small subunit: carA (IFM12276_19710).
2) Carbamoyl phosphate => N-Carbamoyl-L-aspartate. Carbamoyl phosphate + L-Aspartate <=> Orthophosphate + N-Carbamoyl-L-aspartate (R01397, EC 2.1.3.2). Catalysed by aspartate carbamoyltransferase catalytic subunit: pyrB (IFM12276_19680).
3) N-Carbamoyl-L-aspartate <=> (S)-Dihydroorotate. (S)-Dihydroorotate + H2O <=> N-Carbamoyl-L-aspartate (R01993, EC 3.5.2.3). Catalysed by dihydroorotase: pyrC (IFM12276_19690).
4) (S)-Dihydroorotate <=> Orotate. (S)-Dihydroorotate + Quinone <=> Orotate + Hydroquinone (R01868, EC 1.3.5.2). Catalysed by dihydroorotate dehydrogenase: pyrD (IFM12276_32490).
5) Orotate + 5-Phospho-alpha-D-ribose 1-diphosphate <=> Orotidine 5'-phosphate. Orotidine 5'-phosphate + Diphosphate <=> Orotate + 5-Phospho-alpha-D-ribose 1-diphosphate (R01870, EC 2.4.2.10). Catalysed by orotate phosphoribosyltransferase: pyrE (IFM12276_60310).
6) Orotidine 5'-phosphate => UMP. Orotidine 5'-phosphate <=> UMP + CO2 (R00965, EC 4.1.1.23). Catalysed by orotidine-5'-phosphate decarboxylase: pyrF (IFM12276_19730).

Reaction sequence 5 (genes listed for only part of it)
1) Uracil <=> 5,6-Dihydrouracil. Reaction R00978 or R00977. No gene is listed for this step.
2) 5,6-Dihydrouracil <=> 3-Ureidopropionate. 5,6-Dihydrouracil + H2O <=> 3-Ureidopropionate (R02269, EC 3.5.2.2). Catalysed by dihydropyrimidinase: hydA (IFM12276_22690).
3) 3-Ureidopropionate => beta-Alanine. 3-Ureidopropionate + H2O <=> beta-Alanine + CO2 + Ammonia (R00905, EC 3.5.1.6). Catalysed by beta-ureidopropionase: IFM12276_22680.
4) New starting compound: Thymine <=> (R)-5,6-Dihydrothymine. Reaction R01415 or R11026. No gene is listed for this step.
5) (R)-5,6-Dihydrothymine <=> (R)-3-Ureidoisobutyrate. (R)-5,6-Dihydrothymine + H2O <=> (R)-3-Ureidoisobutyrate (R03055, EC 3.5.2.2). Catalysed by dihydropyrimidinase: hydA.
6) (R)-3-Ureidoisobutyrate => (R)-3-Amino-2-methylpropanoate. (R)-3-Ureidoisobutyrate + H2O <=> (R)-3-Amino-2-methylpropanoate + CO2 + Ammonia (R04666, EC 3.5.1.6). Catalysed by beta-ureidopropionase: IFM12276_22680.

Further reactions
- (Z)-3-Ureidoacrylate peracid => (Z)-3-Peroxyaminoacrylate. (Z)-3-Ureidoacrylate peracid + H2O <=> (Z)-3-Peroxyaminoacrylate + Carbamate (R09947, EC 3.5.1.110). Catalysed by ureidoacrylate peracid hydrolase: IFM12276_34120.
- Uracil => UMP. UMP + Diphosphate <=> Uracil + 5-Phospho-alpha-D-ribose 1-diphosphate (R00966, EC 2.4.2.9). Catalysed by uracil phosphoribosyltransferase: upp (IFM12276_53360); pyrimidine operon attenuation protein / uracil phosphoribosyltransferase: pyrR (IFM12276_19670).
- UMP => Uridine. UMP + H2O <=> Uridine + Orthophosphate (R00963, EC 3.1.3.5). Catalysed by 5'-nucleotidase: IFM12276_37340; 5'-nucleotidase: nagD (IFM12276_59920).
- dUMP => dUDP. ATP + dUMP <=> ADP + dUDP (R02098, EC 2.7.4.9). Catalysed by dTMP kinase: tmk, IFM12276_47560.
- dUMP => Deoxyuridine. dUMP + H2O <=> Deoxyuridine + Orthophosphate (R02102, EC 3.1.3.5). Catalysed by 5'-nucleotidase: IFM12276_37340; 5'-nucleotidase: nagD.
- Deoxyuridine <=> Uracil. Deoxyuridine + Orthophosphate <=> Uracil + 2-Deoxy-D-ribose 1-phosphate (R02484, EC 2.4.2.4). Catalysed by thymidine phosphorylase: deoA (IFM12276_53440).
- dTMP => Thymidine. dTMP + H2O <=> Thymidine + Orthophosphate (R01569, EC 3.1.3.5). Catalysed by 5'-nucleotidase: IFM12276_37340; 5'-nucleotidase: nagD.
- Thymidine <=> Thymine + 2-Deoxy-D-ribose 1-phosphate. Thymidine + Orthophosphate <=> Thymine + 2-Deoxy-D-ribose 1-phosphate (R01570, EC 2.4.2.4). Catalysed by thymidine phosphorylase: deoA.
- dTTP => dTMP. dTTP + H2O <=> dTMP + Diphosphate (R11323, EC 3.6.1.9, 3.6.1.-). Catalysed by nucleoside triphosphate diphosphatase: IFM12276_06430; nucleoside triphosphate pyrophosphatase: IFM12276_52760.
- Ureidoacrylate => Aminoacrylate + Carbamate. Ureidoacrylate + H2O <=> Aminoacrylate + Carbamate (R09980, EC 3.5.1.110). Catalysed by ureidoacrylate peracid hydrolase: IFM12276_34120.
- UTP => UMP. UTP + H2O <=> UMP + Diphosphate (R00662, EC 3.6.1.9, 3.6.1.-). Catalysed by nucleoside triphosphate diphosphatase: IFM12276_06430; nucleoside triphosphate pyrophosphatase: IFM12276_52760.
- CTP => CMP. CTP + H2O <=> CMP + Diphosphate (R00515, EC 3.6.1.9, 3.6.1.-). Catalysed by nucleoside triphosphate diphosphatase: IFM12276_06430; nucleoside triphosphate pyrophosphatase: IFM12276_52760.
- Cytosine => Uracil. Cytosine + H2O <=> Uracil + Ammonia (R00974, EC 3.5.4.1). Catalysed by cytosine/creatinine deaminase: IFM12276_16090.
- CMP => Cytidine. CMP + H2O <=> Cytidine + Orthophosphate (R00511, EC 3.1.3.5). Catalysed by 5'-nucleotidase: IFM12276_37340; 5'-nucleotidase: nagD.
- CMP <=> CDP. ATP + CMP <=> ADP + CDP (R00512, EC 2.7.4.25). Catalysed by CMP/dCMP kinase: cmk (IFM12276_41950).
- dCMP => Deoxycytidine. dCMP + H2O <=> Deoxycytidine + Orthophosphate (R01664, EC 3.1.3.5). Catalysed by 5'-nucleotidase: IFM12276_37340; 5'-nucleotidase: nagD.
- dCMP <=> dCDP. ATP + dCMP <=> ADP + dCDP (R01665, EC 2.7.4.25). Catalysed by CMP/dCMP kinase: cmk.
- 2'-Deoxy-5-hydroxymethylcytidine-5'-diphosphate => 2'-Deoxy-5-hydroxymethylcytidine-5'-triphosphate. 2'-Deoxy-5-hydroxymethylcytidine-5'-diphosphate + ATP <=> 2'-Deoxy-5-hydroxymethylcytidine-5'-triphosphate + ADP (R00139, EC 2.7.4.6). Catalysed by nucleoside-diphosphate kinase: ndk.
- Deoxycytidine => Deoxyuridine. Deoxycytidine + H2O <=> Deoxyuridine + Ammonia (R02485, EC 3.5.4.5). Catalysed by cytidine deaminase: IFM12276_53450.
- dCTP => dUTP. dCTP + H2O <=> dUTP + Ammonia (R02325, EC 3.5.4.13). Catalysed by dCTP deaminase: dcd (IFM12276_60690).
- Cytidine => Uridine. Cytidine + H2O <=> Uridine + Ammonia (R01878, EC 3.5.4.5). Catalysed by cytidine deaminase: IFM12276_53450.
- 5-Methylcytosine => Thymine. 5-Methylcytosine + H2O <=> Thymine + Ammonia (R01411, EC 3.5.4.1). Catalysed by cytosine/creatinine deaminase: IFM12276_16090.

This pathway is Pyrimidine metabolism - Nocardia sputorum.
KEGG pathway nspu00240
Class: Metabolism > Nucleotide metabolism

Modules complete in this genome
- Pyrimidine ribonucleotide biosynthesis, UMP => UDP/UTP,CDP/CTP (M00052)
- Deoxyribonucleotide biosynthesis, ADP/GDP/CDP/UDP => dATP/dGTP/dCTP/dUTP (M00053)
- Pyrimidine deoxyribonucleotide biosynthesis, UDP => dTTP (M00938)
